TRBV6-5: predicted functional interactions
Reactome functional interaction network. Organism: Homo sapiens.

TRBV6-5 has a predicted functional interaction (classifier score) with CD2 (0.89), SIT1 (0.88), TRAC (0.90), TRAV12-1 (0.89), TRAV12-2 (0.92), TRAV13-1 (0.92), TRAV13-2 (0.90), TRAV2 (0.91), TRAV3 (0.91), TRAV5 (0.90), TRAV6 (0.89), TRAV8-2 (0.91), TRAV8-3 (0.91), TRAV8-4 (0.92), TRBC1 (0.89), TRBV11-2 (0.93), TRBV12-4 (0.88), TRBV18 (0.88), TRBV19 (0.95), TRBV2 (0.91), TRBV20-1 (0.92), TRBV24-1 (0.89), TRBV27 (0.88), TRBV28 (0.92), TRBV29-1 (0.90), TRBV3-1 (0.92), TRBV4-1 (0.90), TRBV4-2 (0.88), TRBV5-1 (0.93), TRBV5-4 (0.90), TRBV5-6 (0.94), TRBV6-1 (0.92), TRBV6-6 (0.91), TRBV7-6 (0.92), TRBV7-9 (0.89), TRBV9 (0.93).